Lysine biosynthesis in Alcanivorax dieselolei B5
Subsystem of EMBL GEMs Alcanivorax dieselolei B5, a genome-scale metabolic model of Alcanivorax dieselolei B5. It holds 3 reactions and 2 genes.
The model file names no subsystems; reactions are grouped by the subsystem or pathway that their identifiers have in BiGG, VMH, KEGG or MetaCyc, so a group may be only a fragment of its pathway.

1. L-2,3,4,5-tetrahydrodipicolinate N2-acetyltransferase, EC 2.3.1.89
   Acetyl-CoA + H2O + 2,3,4,5-Tetrahydrodipicolinate => CoA + N-Acetyl-L-2-amino-6-oxopimelate  (cytosol)
   Genes: WP_041716942.1

2. E N-acetyl-L,L-diaminopimelate aminotransferase, EC 2.6.1.-
   L-Glutamate + N-Acetyl-L-2-amino-6-oxopimelate <=> 2-Oxoglutarate + N6-Acetyl-LL-2,6-diaminoheptanedioate  (cytosol)
   Genes: WP_014995598.1

3. N-acetyl-L,L-diaminopimelate deacetylase, EC 3.5.1.47
   H2O + N6-Acetyl-LL-2,6-diaminoheptanedioate <=> LL-2,6-Diaminoheptanedioate + Acetate  (cytosol)